Transport in Erysipelatoclostridium sp2 (metagenomic species pangenome msp_0623)
Subsystem of Gut microbiome atlas model msp_0623, a genome-scale metabolic model of Erysipelatoclostridium sp2 (metagenomic species pangenome msp_0623). It holds 154 reactions.
The model file names no subsystems; reactions are grouped by the subsystem or pathway that their identifiers have in BiGG, VMH, KEGG or MetaCyc, so a group may be only a fragment of its pathway.

reaction | equation | compartment | EC | gene rule | PMID
t_Cl | Cl- [boundary] <-> Cl- [cytosol] | several | - | - | -
t_Sulfate | Sulfate [boundary] <-> Sulfate [cytosol] | several | - | - | -
t_Cu2+ | Cu2+ [boundary] <-> Cu2+ [cytosol] | several | - | - | -
t_Mg | Mg [boundary] <-> Mg [cytosol] | several | - | - | -
t_Ca2+ | Ca2+ [boundary] <-> Ca2+ [cytosol] | several | - | - | -
t_NH3 | NH3 [boundary] <-> NH3 [cytosol] | several | - | - | -
t_H2O | H2O [boundary] <-> H2O [cytosol] | several | - | - | -
t_Biomass | Biomass [boundary] <-> Biomass [cytosol] | several | - | - | -
t_Butyrate | Butyrate [boundary] <-> Butyrate [cytosol] | several | - | - | -
t_D-Lactate | D-Lactate [boundary] <-> D-Lactate [cytosol] | several | - | - | -
t_Ethanol | Ethanol [boundary] <-> Ethanol [cytosol] | several | - | - | -
t_Formate | Formate [boundary] <-> Formate [cytosol] | several | - | - | -
t_H2 | H2 [boundary] <-> H2 [cytosol] | several | - | - | -
t_L-Lactate | L-Lactate [boundary] <-> L-Lactate [cytosol] | several | - | - | -
t_Nitrite | Nitrite [boundary] <-> Nitrite [cytosol] | several | - | - | -
t_Phosphate | Phosphate [boundary] <-> Phosphate [cytosol] | several | - | - | -
t_Propionate | Propionate [boundary] <-> Propionate [cytosol] | several | - | - | -
t_O2 | O2 [boundary] <-> O2 [cytosol] | several | - | - | -
t_D-Glucose | D-Glucose [boundary] <-> D-Glucose [cytosol] | several | - | - | -
t_CO2 | CO2 [boundary] <-> CO2 [cytosol] | several | - | - | -
t_Acetate | Acetate [boundary] <-> Acetate [cytosol] | several | - | - | -
t_Succinate | Succinate [boundary] <-> Succinate [cytosol] | several | - | - | -
t_(S,S)-2,3-Butanediol | (S,S)-2,3-Butanediol [boundary] <-> (S,S)-2,3-Butanediol [cytosol] | several | - | - | -
t_H2S | H2S [boundary] <-> H2S [cytosol] | several | - | - | -
t_Fe2 | Fe2+ [boundary] <-> Fe2+ [cytosol] | several | - | - | -
t_fe3 | fe3 [boundary] <-> fe3 [cytosol] | several | - | - | -
t_Acetaldehyde | Acetaldehyde [boundary] <-> Acetaldehyde [cytosol] | several | - | - | -
t_Adenosine | Adenosine [boundary] <-> Adenosine [cytosol] | several | - | - | -
t_AMP | AMP [boundary] <-> AMP [cytosol] | several | - | - | -
t_Amylotriose | Amylotriose [boundary] <-> Amylotriose [cytosol] | several | - | - | -
t_BIOT | BIOT [boundary] <-> BIOT [cytosol] | several | - | - | -
t_Choline | Choline [boundary] <-> Choline [cytosol] | several | - | - | -
t_Cytidine | Cytidine [boundary] <-> Cytidine [cytosol] | several | - | - | -
t_Cytosine | Cytosine [boundary] <-> Cytosine [cytosol] | several | - | - | -
t_DAlanine | D-Alanine [boundary] <-> D-Alanine [cytosol] | several | - | - | -
t_Deoxyadenosine | Deoxyadenosine [boundary] <-> Deoxyadenosine [cytosol] | several | - | - | -
t_Deoxycytidine | Deoxycytidine [boundary] <-> Deoxycytidine [cytosol] | several | - | - | -
t_Deoxyguanosine | Deoxyguanosine [boundary] <-> Deoxyguanosine [cytosol] | several | - | - | -
t_Deoxyinosine | Deoxyinosine [boundary] <-> Deoxyinosine [cytosol] | several | - | - | -
t_Deoxyuridine | Deoxyuridine [boundary] <-> Deoxyuridine [cytosol] | several | - | - | -
t_DRibose | D-Ribose [boundary] <-> D-Ribose [cytosol] | several | - | - | -
t_DSerine | D-Serine [boundary] <-> D-Serine [cytosol] | several | - | - | -
t_Glycerol | Glycerol [boundary] <-> Glycerol [cytosol] | several | - | - | -
t_GSH | GSH [boundary] <-> GSH [cytosol] | several | - | - | -
t_Guanine | Guanine [boundary] <-> Guanine [cytosol] | several | - | - | -
t_H2S2O3 | H2S2O3 [boundary] <-> H2S2O3 [cytosol] | several | - | - | -
t_Heme | Heme [boundary] <-> Heme [cytosol] | several | - | - | -
t_Homocysteine | Homocysteine [boundary] <-> Homocysteine [cytosol] | several | - | - | -
t_HYXN | HYXN [boundary] <-> HYXN [cytosol] | several | - | - | -
t_Inosine | Inosine [boundary] <-> Inosine [cytosol] | several | - | - | -
t_LACT | LACT [boundary] <-> LACT [cytosol] | several | - | - | -
t_LAlanine | L-Alanine [boundary] <-> L-Alanine [cytosol] | several | - | - | -
t_LArabinose | L-Arabinose [boundary] <-> L-Arabinose [cytosol] | several | - | - | -
t_LArginine | L-Arginine [boundary] <-> L-Arginine [cytosol] | several | - | - | -
t_LAsparagine | L-Asparagine [boundary] <-> L-Asparagine [cytosol] | several | - | - | -
t_LAspartate | L-Aspartate [boundary] <-> L-Aspartate [cytosol] | several | - | - | -
t_LCysteine | L-Cysteine [boundary] <-> L-Cysteine [cytosol] | several | - | - | -
t_LGlutamate | L-Glutamate [boundary] <-> L-Glutamate [cytosol] | several | - | - | -
t_LGlutamine | L-Glutamine [boundary] <-> L-Glutamine [cytosol] | several | - | - | -
t_LHistidine | L-Histidine [boundary] <-> L-Histidine [cytosol] | several | - | - | -
t_LInositol | L-Inositol [boundary] <-> L-Inositol [cytosol] | several | - | - | -
t_LIsoleucine | L-Isoleucine [boundary] <-> L-Isoleucine [cytosol] | several | - | - | -
t_LLeucine | L-Leucine [boundary] <-> L-Leucine [cytosol] | several | - | - | -
t_LLysine | L-Lysine [boundary] <-> L-Lysine [cytosol] | several | - | - | -
t_LMethionine | L-Methionine [boundary] <-> L-Methionine [cytosol] | several | - | - | -
t_LPhenylalanine | L-Phenylalanine [boundary] <-> L-Phenylalanine [cytosol] | several | - | - | -
t_LThreonine | L-Threonine [boundary] <-> L-Threonine [cytosol] | several | - | - | -
t_LTryptophan | L-Tryptophan [boundary] <-> L-Tryptophan [cytosol] | several | - | - | -
t_LTyrosine | L-Tyrosine [boundary] <-> L-Tyrosine [cytosol] | several | - | - | -
t_LValine | L-Valine [boundary] <-> L-Valine [cytosol] | several | - | - | -
t_Maltose | Maltose [boundary] <-> Maltose [cytosol] | several | - | - | -
t_Niacin | Niacin [boundary] <-> Niacin [cytosol] | several | - | - | -
t_Ornithine | Ornithine [boundary] <-> Ornithine [cytosol] | several | - | - | -
t_PPi | PPi [boundary] <-> PPi [cytosol] | several | - | - | -
t_Pyridoxol | Pyridoxol [boundary] <-> Pyridoxol [cytosol] | several | - | - | -
t_XAN | XAN [boundary] <-> XAN [cytosol] | several | - | - | -
t_(R)3Hydroxybutanoate | (R)-3-Hydroxybutanoate [boundary] <-> (R)-3-Hydroxybutanoate [cytosol] | several | - | - | -
t_5Deoxyadenosine | 5'-Deoxyadenosine [boundary] <-> 5'-Deoxyadenosine [cytosol] | several | - | - | -
t_Acetoacetate | Acetoacetate [boundary] <-> Acetoacetate [cytosol] | several | - | - | -
t_Calomide | Calomide [boundary] <-> Calomide [cytosol] | several | - | - | -
t_Citrate | Citrate [boundary] <-> Citrate [cytosol] | several | - | - | -
t_CysGly | Cys-Gly [boundary] <-> Cys-Gly [cytosol] | several | - | - | -
t_Dulcose | Dulcose [boundary] <-> Dulcose [cytosol] | several | - | - | -
t_Glycine | Glycine [boundary] <-> Glycine [cytosol] | several | - | - | -
t_Glycolaldehyde | Glycolaldehyde [boundary] <-> Glycolaldehyde [cytosol] | several | - | - | -
t_LProline | L-Proline [boundary] <-> L-Proline [cytosol] | several | - | - | -
t_Maltohexaose | Maltohexaose [boundary] <-> Maltohexaose [cytosol] | several | - | - | -
t_Methanol | Methanol [boundary] <-> Methanol [cytosol] | several | - | - | -
t_NAcetylDglucosamine | N-Acetyl-D-glucosamine [boundary] <-> N-Acetyl-D-glucosamine [cytosol] | several | - | - | -
t_PM | PM [boundary] <-> PM [cytosol] | several | - | - | -
t_Putrescine | Putrescine [boundary] <-> Putrescine [cytosol] | several | - | - | -
t_Pyridoxal | Pyridoxal [boundary] <-> Pyridoxal [cytosol] | several | - | - | -
t_Riboflavin | Riboflavin [boundary] <-> Riboflavin [cytosol] | several | - | - | -
t_Sorbitol | Sorbitol [boundary] <-> Sorbitol [cytosol] | several | - | - | -
t_Spermidine | Spermidine [boundary] <-> Spermidine [cytosol] | several | - | - | -
t_Sucrose | Sucrose [boundary] <-> Sucrose [cytosol] | several | - | - | -
t_Taurine | Taurine [boundary] <-> Taurine [cytosol] | several | - | - | -
t_Thiamin | Thiamin [boundary] <-> Thiamin [cytosol] | several | - | - | -
t_Thymidine | Thymidine [boundary] <-> Thymidine [cytosol] | several | - | - | -
t_Thyminose | Thyminose [boundary] <-> Thyminose [cytosol] | several | - | - | -
t_Uracil | Uracil [boundary] <-> Uracil [cytosol] | several | - | - | -
t_Uridine | Uridine [boundary] <-> Uridine [cytosol] | several | - | - | -
t_Mn2+ | Mn2+ [boundary] <-> Mn2+ [cytosol] | several | - | - | -
t_Fumarate | Fumarate [boundary] <-> Fumarate [cytosol] | several | - | - | -
t_Adenine | Adenine [boundary] <-> Adenine [cytosol] | several | - | - | -
t_Nicotinamide | Nicotinamide [boundary] <-> Nicotinamide [cytosol] | several | - | - | -
t_4-Hydroxybenzoate | 4-Hydroxybenzoate [boundary] <-> 4-Hydroxybenzoate [cytosol] | several | - | - | -
t_Co2+ | Co2+ [boundary] <-> Co2+ [cytosol] | several | - | - | -
t_D-Glutamate | D-Glutamate [boundary] <-> D-Glutamate [cytosol] | several | - | - | -
t_Chorismate | Chorismate [boundary] <-> Chorismate [cytosol] | several | - | - | -
t_Folate | Folate [boundary] <-> Folate [cytosol] | several | - | - | -
t_N-Acetyl-D-mannosamine | N-Acetyl-D-mannosamine [boundary] <-> N-Acetyl-D-mannosamine [cytosol] | several | - | - | -
t_Siroheme | Siroheme [boundary] <-> Siroheme [cytosol] | several | - | - | -
t_Selenate | Selenate [boundary] <-> Selenate [cytosol] | several | - | - | -
t_Menaquinone 7 | Menaquinone 7 [boundary] <-> Menaquinone 7 [cytosol] | several | - | - | -
rxn13727: NADH dehydrogenase (menaquinone-7 & 4 protons) | NADH [cytosol] + 5 H+ [cytosol] + Menaquinone 7 [cytosol] -> NAD [cytosol] + mql7 [cytosol] + 4 H+ [extracellularC] | several | 1.6.5.3 | - | -
rxn12665: NADH dehydrogenase (Menaquinone 7 & 2 protons) | NADH [cytosol] + 3 H+ [cytosol] + Menaquinone 7 [cytosol] -> NAD [cytosol] + mql7 [cytosol] + 2 H+ [extracellularC] | several | - | - | -
t_2-Demethylmenaquinone 8 | 2-Demethylmenaquinone 8 [boundary] <-> 2-Demethylmenaquinone 8 [cytosol] | several | - | - | -
rxn08974: NADH dehydrogenase (demethylmenaquinone-8 & 3 protons) (periplasm) | NADH [cytosol] + 2-Demethylmenaquinone 8 [cytosol] + H+ [extracellularC] -> NAD [cytosol] + 2-Demethylmenaquinol 8 [cytosol] | several | 1.6.5.3 | - | -
rxn10124: NADH dehydrogenase (demethylmenaquinone-8 & 2.8 protons) | NADH [cytosol] + 3.8 H+ [cytosol] + 2-Demethylmenaquinone 8 [cytosol] -> NAD [cytosol] + 2-Demethylmenaquinol 8 [cytosol] + 2.8 H+ [extracellularC] | several | 1.6.5.3 | - | -
t_Menaquinone 8 | Menaquinone 8 [boundary] <-> Menaquinone 8 [cytosol] | several | - | - | -
rxn08973: NADH dehydrogenase (menaquinone-8 & 3 protons) (periplasm) | NADH [cytosol] + 4 H+ [cytosol] + Menaquinone 8 [cytosol] -> NAD [cytosol] + Menaquinol 8 [cytosol] + 3 H+ [extracellularC] | several | 1.6.5.3 | - | -
rxn10123: NADH dehydrogenase (menaquinone-8 & 2 protons) | NADH [cytosol] + 3 H+ [cytosol] + Menaquinone 8 [cytosol] -> NAD [cytosol] + Menaquinol 8 [cytosol] + 2 H+ [extracellularC] | several | 1.6.5.3 | - | -
t_Ubiquinone-8 | Ubiquinone-8 [boundary] <-> Ubiquinone-8 [cytosol] | several | - | - | -
t_2-Oxobutyrate | 2-Oxobutyrate [boundary] <-> 2-Oxobutyrate [cytosol] | several | - | - | -
t_3MOP | 3MOP [boundary] <-> 3MOP [cytosol] | several | - | - | -
t_Neu5Ac | Neu5Ac [boundary] <-> Neu5Ac [cytosol] | several | - | - | -
t_Glycerol-3-phosphate | Glycerol-3-phosphate [boundary] <-> Glycerol-3-phosphate [cytosol] | several | - | - | -
t_H+ | H+ [boundary] <-> H+ [cytosol] | several | - | - | -
t_indol | indol [boundary] <-> indol [cytosol] | several | - | - | -
t_Nicotinamide ribonucleotide | Nicotinamide ribonucleotide [boundary] <-> Nicotinamide ribonucleotide [cytosol] | several | - | - | -
t_PAN | PAN [boundary] <-> PAN [cytosol] | several | - | - | -
t_Pyridoxal phosphate | Pyridoxal phosphate [boundary] <-> Pyridoxal phosphate [cytosol] | several | - | - | -
t_Zn2+ | Zn2+ [boundary] <-> Zn2+ [cytosol] | several | - | - | -
t_1,2-Diacyl-sn-glycerol dioctadecanoyl | 1,2-Diacyl-sn-glycerol dioctadecanoyl [boundary] <-> 1,2-Diacyl-sn-glycerol dioctadecanoyl [cytosol] | several | - | - | -
t_meso-2,6-Diaminopimelate | meso-2,6-Diaminopimelate [boundary] <-> meso-2,6-Diaminopimelate [cytosol] | several | - | - | -
t_L-Serine | L-Serine [boundary] <-> L-Serine [cytosol] | several | - | - | -
t_D-Fructose | D-Fructose [boundary] <-> D-Fructose [cytosol] | several | - | - | -
t_D-Mannose | D-Mannose [boundary] <-> D-Mannose [cytosol] | several | - | - | -
t_beta D-Galactose | beta D-Galactose [boundary] <-> beta D-Galactose [cytosol] | several | - | - | -
t_L-Fucose | L-Fucose [boundary] <-> L-Fucose [cytosol] | several | - | - | -
t_Starch | Starch [boundary] <-> Starch [cytosol] | several | - | - | -
t_octanoate | octanoate [boundary] <-> octanoate [cytosol] | several | - | - | -
t_Melibiose | Melibiose [boundary] <-> Melibiose [cytosol] | several | - | - | -
t_Amylose | Amylose [boundary] <-> Amylose [cytosol] | several | - | - | -
t_Raffinose_Melitose | Melitose [boundary] <-> Melitose [cytosol] | several | - | - | -
t_Isovaleric_acid | Isovaleric acid [boundary] <-> Isovaleric acid [cytosol] | several | - | - | -
t_H2O2 | H2O2 [boundary] <-> H2O2 [cytosol] | several | - | - | -
rxn08972: NADH dehydrogenase (ubiquinone-8 & 3 protons) (periplasm) | NADH [cytosol] + 4 H+ [cytosol] + Ubiquinone-8 [cytosol] -> NAD [cytosol] + Ubiquinol-8 [cytosol] + 3 H+ [extracellularC] | several | 1.6.5.3 | - | -
rxn06111: NADH:ubiquinone oxidoreductase | QH2 [cytosol] -> Q [cytosol] + 2 H+ [extracellularC] | several | 1.6.5.3, 1.6.99.3 | - | -
rxn13726: NADH dehydrogenase (ubiquinone-8 & 4 protons) | NADH [cytosol] + 5 H+ [cytosol] + Ubiquinone-8 [cytosol] -> NAD [cytosol] + Ubiquinol-8 [cytosol] + 4 H+ [extracellularC] | several | 1.6.5.3 | - | -
rxn13729: NADH dehydrogenase (methylmenaquinone-7 & 4 protons) | NADH [cytosol] + 5 H+ [cytosol] + methylmenaquinone 7 [cytosol] -> NAD [cytosol] + methymenaquinol 7 [cytosol] + 4 H+ [extracellularC] | several | 1.6.5.3 | - | -
rxn10122: NADH dehydrogenase (ubiquinone-8 & 3.5 protons) | NADH [cytosol] + 4.5 H+ [cytosol] + Ubiquinone-8 [cytosol] -> NAD [cytosol] + Ubiquinol-8 [cytosol] + 3.5 H+ [extracellularC] | several | 1.6.5.3 | - | -
t_Sulfite | Sulfite [boundary] <-> Sulfite [cytosol] | several | - | - | -